Phenylpropanoid biosynthesis in Rhododendron simsii

Class: Aromatic compound metabolism. Proteins placed by automatic annotation (unreviewed entries).

Member: caffeoyl-CoA O-methyltransferase (EC 2.1.1.104). Genes: RHSIM_Rhsim05G0086800 (A0A834H2F5)
  (E)-caffeoyl-CoA + S-adenosyl-L-methionine = (E)-feruloyl-CoA + S-adenosyl-L-homocysteine + H(+) [RHEA:16925]
Other members. Genes: RHSIM_Rhsim12G0026600 (A0A834G475), RHSIM_Rhsim10G0083100 (A0A834GCU6), RHSIM_Rhsim05G0032100 (A0A834H246), RHSIM_Rhsim05G0032000 (A0A834H7G9), RHSIM_Rhsim12G0026500 (A0A834L856), RHSIM_Rhsim12G0026700 (A0A834L9Q1), RHSIM_Rhsim12G0026800 (A0A834L9V9), RHSIM_Rhsim05G0032300 (A0A834LPS1)
